EMBL GEMs Polaribacter haliotis RA4 7: TCA cycle
Organism: Polaribacter haliotis RA4 7
3 reactions and 4 genes.
The model file names no subsystems; reactions are grouped by the subsystem or pathway that their identifiers have in BiGG, VMH, KEGG or MetaCyc, so a group may be only a fragment of its pathway.

1. Pyruvate carboxylase (PC), EC 6.4.1.1
   ATP + Bicarbonate + Pyruvate => ADP + H+ + Oxaloacetate + Phosphate  (cytosol)
   Genes: WP_088354020.1

2. Pyruvate dehydrogenase (dihydrolipoamide dehydrogenase) reversible (PDHcr), EC 1.8.1.4
   NAD+ + Dihydrolipoamide => H+ + NADH + Lipoamide  (cytosol)
   Genes: WP_088352871.1 or WP_088353869.1

3. Oxoglutarate dehydrogenase (lipoamide) (AKGDa), EC 1.2.4.2
   2-Oxoglutarate + H+ + Lipoamide <=> CO2 + S Succinyldihydrolipoamide  (cytosol)
   Genes: WP_088354918.1

Genes: WP_088354918.1, WP_088354020.1, WP_088352871.1, WP_088353869.1